Predicted complex EEF1AKMT2-PAK3-PTPRN2
Organism: Homo sapiens
Complex Portal accession: CPX-12079

Components:
1. PAK3 (Serine/threonine-protein kinase PAK 3, UniProt O75914)
2. EEF1AKMT2 (EEF1A lysine methyltransferase 2, UniProt Q5JPI9)
3. PTPRN2 (Receptor-type tyrosine-protein phosphatase N2, UniProt Q92932)

hu.MAP: huMAP3_02468.1
Evidence: machine learning method evidence used in automatic assertion (ECO:0008004)